Protoheme biosynthesis in Streptomyces paludis

Class: Porphyrin-containing compound metabolism. Proteins placed by automatic annotation (unreviewed entries).

Member: coproporphyrinogen III oxidase (coproporphyrin-forming) (EC 1.3.3.15). Genes: hemG (DVK44_28430, A0A345HW71)
  coproporphyrinogen III + 3 O2 = coproporphyrin III + 3 H2O2 [RHEA:43436]
Member: coproporphyrin ferrochelatase (EC 4.99.1.9). Genes: cpfC (DVK44_26920, A0A345HVI7)
  Fe-coproporphyrin III + 2 H(+) = coproporphyrin III + Fe(2+) [RHEA:49572]
